# DNA damage response > nucleotide excision repair (NER) > transcription-coupled nucleotide excision repair (TC-NER) > deubiquitinase (UBP12-13)

Organism: Ananas comosus
Source: MapMan bin assignment (PLAZA 5.0)

Genes assigned to this bin (4):
- Aco002191
- LOC109715183 (ubiquitin carboxyl-terminal hydrolase 12-like)
- Aco009728
- Aco021937

Identifier: 14.6.2.3
Parent bin: DNA damage response > nucleotide excision repair (NER) > transcription-coupled nucleotide excision repair (TC-NER)
